Organism: Triticum dicoccoides
Source: MapMan bin assignment (PLAZA 5.0)

Genes assigned to this bin (12):
LOC119277338, LOC119269338, TRIDC2BG014020, TRIDC3BG029420, TRIDC4BG034530, LOC119285539, TRIDC2AG011400, LOC119268020, TRIDC1AG045850, TRIDC1BG051910, LOC119275881, TRIDC3AG025650

MapMan bin: Multi-process regulation > calcium-dependent signalling > calcium sensor (CaM)
Identifier: 27.7.1
Parent bin: Multi-process regulation > calcium-dependent signalling
